L-lysine degradation via saccharopine pathway in Hypocryptadius cinnamomeus

Class: Amino-acid degradation. Proteins placed by automatic annotation (unreviewed entries).

Other members. Genes: Dlst (HYPCIN_R05321, A0A7L2PQN7)
